Organism: Sulfurisoma sediminicola. Proteins placed by automatic annotation (unreviewed entries).

Sub-pathway: L-cysteine from L-serine
Step 2 of 2: cysteine synthase (EC 2.5.1.47). Genes: DFR35_1442 (A0A497XDK0), DFR35_0712 (A0A497XP59)
  O-acetyl-L-serine + hydrogen sulfide = L-cysteine + acetate [RHEA:14829]

Pathway: L-cysteine biosynthesis (amino-acid biosynthesis) in Sulfurisoma sediminicola.
